Glycosylphosphatidylinositol-anchor biosynthesis in Coniosporium apollinis CBS 100218

Class: Glycolipid biosynthesis. Proteins placed by automatic annotation (unreviewed entries).

Other members. Genes: W97_00794 (R7YIH0), W97_01446 (R7YJZ8), W97_01640 (R7YKK1), W97_01787 (R7YL03), W97_01832 (R7YL69), W97_01968 (R7YLJ3), W97_05125 (R7YVL0), W97_05653 (R7YWE4), W97_05420 (R7YX01), W97_05758 (R7YXD6), W97_06957 (R7Z0P6), W97_07989 (R7Z486), W97_08355 (R7Z4F4), W97_08967 (R7Z6B6), W97_09147 (R7Z6Z6), W97_09099 (R7Z7C8)
